RNA biosynthesis > RNA polymerase II-dependent transcription > RNA polymerase-II phosphorylation/dephosphorylation > group-I phosphatase
Cardamine hirsuta, MapMan bin assignment (PLAZA 5.0)

Identifier: 15.3.2.2
Parent bin: RNA biosynthesis > RNA polymerase II-dependent transcription > RNA polymerase-II phosphorylation/dephosphorylation

Genes assigned to this bin (2):
- CARHR211610
- CARHR228390
